Pathway: Lipoic acid metabolism - Paenibacillus hexagrammi
KEGG pathway phex00785
Organism: Paenibacillus hexagrammi (Prokaryotes > Bacteria > Bacilli > Paenibacillus)
Genes are placed on KEGG's reference pathway by orthology. The organism may not use every step.
Only part of this genome's gene assignments is listed here.
Class: Metabolism > Metabolism of cofactors and vitamins

[Pyruvate oxidation, pyruvate => acetyl-CoA (module M00307, complete in this genome)]
1) Pyruvate + Thiamin diphosphate => 2-(alpha-Hydroxyethyl)thiamine diphosphate. Pyruvate + Thiamin diphosphate <=> 2-(alpha-Hydroxyethyl)thiamine diphosphate + CO2 (R00014, EC 1.2.4.1). Catalysed by pyruvate dehydrogenase E1 component subunit alpha: pdhA (L0M14_19545); pyruvate dehydrogenase E1 component subunit beta: L0M14_19540.
2) 2-(alpha-Hydroxyethyl)thiamine diphosphate + Enzyme N6-(lipoyl)lysine <=> [Dihydrolipoyllysine-residue acetyltransferase] S-acetyldihydrolipoyllysine + Thiamin diphosphate (R03270, EC 1.2.4.1). Catalysed by pyruvate dehydrogenase E1 component subunit alpha: pdhA; pyruvate dehydrogenase E1 component subunit beta: L0M14_19540.
3) [Dihydrolipoyllysine-residue acetyltransferase] S-acetyldihydrolipoyllysine => Acetyl-CoA + Enzyme N6-(dihydrolipoyl)lysine. Acetyl-CoA + Enzyme N6-(dihydrolipoyl)lysine <=> CoA + [Dihydrolipoyllysine-residue acetyltransferase] S-acetyldihydrolipoyllysine (R02569, EC 2.3.1.12). Catalysed by pyruvate dehydrogenase E2 component (dihydrolipoyllysine-residue acetyltransferase): L0M14_19535.
* Alternative to steps 1-3: Pyruvate => Acetyl-CoA. Pyruvate + CoA + NAD+ <=> Acetyl-CoA + CO2 + NADH + H+ (R00209, EC 1.2.1.104). Catalysed by pyruvate dehydrogenase E1 component subunit alpha: pdhA; pyruvate dehydrogenase E1 component subunit beta: L0M14_19540; dihydrolipoyl dehydrogenase: lpdA (L0M14_15125), lpdA (L0M14_19530); pyruvate dehydrogenase E2 component (dihydrolipoyllysine-residue acetyltransferase): L0M14_19535. Alternatively: 2 Reduced ferredoxin + Acetyl-CoA + CO2 + 2 H+ <=> 2 Oxidized ferredoxin + Pyruvate + CoA (R01196, EC 1.2.7.1). Catalysed by pyruvate ferredoxin oxidoreductase alpha subunit: L0M14_10140.
4) Enzyme N6-(dihydrolipoyl)lysine <=> Enzyme N6-(lipoyl)lysine. Enzyme N6-(dihydrolipoyl)lysine + NAD+ <=> Enzyme N6-(lipoyl)lysine + NADH + H+ (R07618, EC 1.8.1.4). Catalysed by dihydrolipoyl dehydrogenase: lpdA.

[Lipoic acid biosynthesis, animals and bacteria, octanoyl-ACP => dihydrolipoyl-H => dihydrolipoyl-E2 (module M00883, complete in this genome)]
1) Octanoyl-[acp] => [Glycine cleavage system H]-N6-octanoyl-L-lysine. Octanoyl-[acp] + Glycine cleavage system H <=> [Glycine cleavage system H]-N6-octanoyl-L-lysine + Acyl-carrier protein (R12428, EC 2.3.1.181). Catalysed by lipoyl(octanoyl) transferase: L0M14_17035.
2) [Glycine cleavage system H]-N6-octanoyl-L-lysine => Dihydrolipoylprotein. [Glycine cleavage system H]-N6-octanoyl-L-lysine + [Fe-S] cluster scaffold protein carrying a [4Fe-4S]2+ cluster + 2 S-Adenosyl-L-methionine + 2 Reduced [2Fe-2S] ferredoxin + 8 H+ <=> Dihydrolipoylprotein + [Fe-S] cluster scaffold protein + 2 Hydrogen sulfide + 4 Fe2+ + 2 L-Methionine + 2 5'-Deoxyadenosine + 2 Oxidized [2Fe-2S] ferredoxin (R12424, EC 2.8.1.8). Catalysed by lipoyl synthase: lipA (L0M14_21895).
3) Dihydrolipoylprotein => Enzyme N6-(dihydrolipoyl)lysine. Dihydrolipoylprotein + Lipoyl-carrier protein E2 <=> Glycine cleavage system H + Enzyme N6-(dihydrolipoyl)lysine (R12432, EC 2.3.1.204). Catalysed by lipoyl-[GcvH]:protein N-lipoyltransferase: L0M14_19555.

[Glycine cleavage system (module M00621, partly present)]
1) Glycine + Lipoylprotein <=> [Protein]-S8-aminomethyldihydrolipoyllysine + CO2 (R03425, EC 1.4.4.2). Catalysed by glycine cleavage system P protein (glycine dehydrogenase) subunit 2: gcvPB (L0M14_04180).
2) [Protein]-S8-aminomethyldihydrolipoyllysine + Tetrahydrofolate <=> Dihydrolipoylprotein + 5,10-Methylenetetrahydrofolate + Ammonia (R04125, EC 2.1.2.10). Catalysed by glycine cleavage system T protein (aminomethyltransferase): gcvT (L0M14_04190).
3) Dihydrolipoylprotein <=> Lipoylprotein. Dihydrolipoylprotein + NAD+ <=> Lipoylprotein + NADH + H+ (R03815, EC 1.8.1.4). Catalysed by dihydrolipoyl dehydrogenase: lpdA.
4) From the substrate of step 2: Glycine + Tetrahydrofolate => Ammonia + 5,10-Methylenetetrahydrofolate. Glycine + Tetrahydrofolate + NAD+ <=> 5,10-Methylenetetrahydrofolate + Ammonia + CO2 + NADH + H+ (R01221, EC 1.4.1.27). Catalysed by glycine cleavage system P protein (glycine dehydrogenase) subunit 2: gcvPB; dihydrolipoyl dehydrogenase: lpdA; glycine cleavage system T protein (aminomethyltransferase): gcvT.

[Further reactions]
* [Lipoyl-carrier protein E2]-N6-octanoyl-L-lysine => Enzyme N6-(dihydrolipoyl)lysine. [Lipoyl-carrier protein E2]-N6-octanoyl-L-lysine + [Fe-S] cluster scaffold protein carrying a [4Fe-4S]2+ cluster + 2 S-Adenosyl-L-methionine + 2 Reduced [2Fe-2S] ferredoxin + 8 H+ <=> Enzyme N6-(dihydrolipoyl)lysine + [Fe-S] cluster scaffold protein + 2 Hydrogen sulfide + 4 Fe2+ + 2 L-Methionine + 2 5'-Deoxyadenosine + 2 Oxidized [2Fe-2S] ferredoxin (R12423, EC 2.8.1.8). Catalysed by lipoyl synthase: lipA.
* Links Enzyme N6-(dihydrolipoyl)lysine + 2-Methylpropanoyl-CoA and [Dihydrolipoyllysine-residue (2-methylpropanoyl)transferase] S-(2-methylpropanoyl)dihydrolipoyllysine. 2-Methylpropanoyl-CoA + Enzyme N6-(dihydrolipoyl)lysine <=> CoA + [Dihydrolipoyllysine-residue (2-methylpropanoyl)transferase] S-(2-methylpropanoyl)dihydrolipoyllysine (R02662, EC 2.3.1.168). Catalysed by 2-oxoisovalerate dehydrogenase E2 component (dihydrolipoyl transacylase): L0M14_15110.
* Links Enzyme N6-(dihydrolipoyl)lysine + (S)-2-Methylbutanoyl-CoA and [Dihydrolipoyllysine-residue (2-methylpropanoyl)transferase] S-(2-methylbutanoyl)dihydrolipoyllysine. (S)-2-Methylbutanoyl-CoA + Enzyme N6-(dihydrolipoyl)lysine <=> CoA + [Dihydrolipoyllysine-residue (2-methylpropanoyl)transferase] S-(2-methylbutanoyl)dihydrolipoyllysine (R03174, EC 2.3.1.168). Catalysed by 2-oxoisovalerate dehydrogenase E2 component (dihydrolipoyl transacylase): L0M14_15110.
* Links Enzyme N6-(dihydrolipoyl)lysine + 3-Methylbutanoyl-CoA and [Dihydrolipoyllysine-residue (2-methylpropanoyl)transferase] S-(3-methylbutanoyl)dihydrolipoyllysine. 3-Methylbutanoyl-CoA + Enzyme N6-(dihydrolipoyl)lysine <=> CoA + [Dihydrolipoyllysine-residue (2-methylpropanoyl)transferase] S-(3-methylbutanoyl)dihydrolipoyllysine (R04097, EC 2.3.1.168). Catalysed by 2-oxoisovalerate dehydrogenase E2 component (dihydrolipoyl transacylase): L0M14_15110.
* Links Thiamin diphosphate + 3-Methyl-2-oxobutanoic acid and 2-Methyl-1-hydroxypropyl-ThPP. 3-Methyl-2-oxobutanoic acid + Thiamin diphosphate <=> 2-Methyl-1-hydroxypropyl-ThPP + CO2 (R07599, EC 1.2.4.4). Catalysed by 2-oxoisovalerate dehydrogenase E1 component subunit alpha: L0M14_15120; 2-oxoisovalerate dehydrogenase E1 component subunit beta: L0M14_15115.
* Links 2-Methyl-1-hydroxypropyl-ThPP + Enzyme N6-(lipoyl)lysine and Thiamin diphosphate + [Dihydrolipoyllysine-residue (2-methylpropanoyl)transferase] S-(2-methylpropanoyl)dihydrolipoyllysine. 2-Methyl-1-hydroxypropyl-ThPP + Enzyme N6-(lipoyl)lysine <=> [Dihydrolipoyllysine-residue (2-methylpropanoyl)transferase] S-(2-methylpropanoyl)dihydrolipoyllysine + Thiamin diphosphate (R07600, EC 1.2.4.4). Catalysed by 2-oxoisovalerate dehydrogenase E1 component subunit alpha: L0M14_15120; 2-oxoisovalerate dehydrogenase E1 component subunit beta: L0M14_15115.
* Links Thiamin diphosphate + 4-Methyl-2-oxopentanoate and 3-Methyl-1-hydroxybutyl-ThPP. 4-Methyl-2-oxopentanoate + Thiamin diphosphate <=> 3-Methyl-1-hydroxybutyl-ThPP + CO2 (R07601, EC 1.2.4.4). Catalysed by 2-oxoisovalerate dehydrogenase E1 component subunit alpha: L0M14_15120; 2-oxoisovalerate dehydrogenase E1 component subunit beta: L0M14_15115.
* Links 3-Methyl-1-hydroxybutyl-ThPP + Enzyme N6-(lipoyl)lysine and Thiamin diphosphate + [Dihydrolipoyllysine-residue (2-methylpropanoyl)transferase] S-(3-methylbutanoyl)dihydrolipoyllysine. 3-Methyl-1-hydroxybutyl-ThPP + Enzyme N6-(lipoyl)lysine <=> [Dihydrolipoyllysine-residue (2-methylpropanoyl)transferase] S-(3-methylbutanoyl)dihydrolipoyllysine + Thiamin diphosphate (R07602, EC 1.2.4.4). Catalysed by 2-oxoisovalerate dehydrogenase E1 component subunit alpha: L0M14_15120; 2-oxoisovalerate dehydrogenase E1 component subunit beta: L0M14_15115.
* Links Thiamin diphosphate + (S)-3-Methyl-2-oxopentanoic acid and 2-Methyl-1-hydroxybutyl-ThPP. (S)-3-Methyl-2-oxopentanoic acid + Thiamin diphosphate <=> 2-Methyl-1-hydroxybutyl-ThPP + CO2 (R07603, EC 1.2.4.4). Catalysed by 2-oxoisovalerate dehydrogenase E1 component subunit alpha: L0M14_15120; 2-oxoisovalerate dehydrogenase E1 component subunit beta: L0M14_15115.
* Links 2-Methyl-1-hydroxybutyl-ThPP + Enzyme N6-(lipoyl)lysine and Thiamin diphosphate + [Dihydrolipoyllysine-residue (2-methylpropanoyl)transferase] S-(2-methylbutanoyl)dihydrolipoyllysine. 2-Methyl-1-hydroxybutyl-ThPP + Enzyme N6-(lipoyl)lysine <=> [Dihydrolipoyllysine-residue (2-methylpropanoyl)transferase] S-(2-methylbutanoyl)dihydrolipoyllysine + Thiamin diphosphate (R07604, EC 1.2.4.4). Catalysed by 2-oxoisovalerate dehydrogenase E1 component subunit alpha: L0M14_15120; 2-oxoisovalerate dehydrogenase E1 component subunit beta: L0M14_15115.
* (R)-Lipoate => Lipoyl-AMP. ATP + (R)-Lipoate <=> Diphosphate + Lipoyl-AMP (R07770, EC 6.3.1.20). Catalysed by lipoate---protein ligase: L0M14_13585.
* Octanoic acid => [Lipoyl-carrier protein E2]-N6-octanoyl-L-lysine. ATP + Octanoic acid + Lipoyl-carrier protein E2 <=> [Lipoyl-carrier protein E2]-N6-octanoyl-L-lysine + AMP + Diphosphate (R12429, EC 6.3.1.20). Catalysed by lipoate---protein ligase: L0M14_13585.
* (R)-Lipoate => Lipoylprotein. ATP + (R)-Lipoate + Glycine cleavage system H <=> Lipoylprotein + AMP + Diphosphate (R12433, EC 6.3.1.20). Catalysed by lipoate---protein ligase: L0M14_13585.
* Dihydrolipoate => Dihydrolipoyl-AMP. ATP + Dihydrolipoate <=> Dihydrolipoyl-AMP + Diphosphate (R12434). Catalysed by lipoate---protein ligase: L0M14_13585.
* (R)-Lipoate => Enzyme N6-(lipoyl)lysine. ATP + (R)-Lipoate + Lipoyl-carrier protein E2 <=> Enzyme N6-(lipoyl)lysine + AMP + Diphosphate (R12449, EC 6.3.1.20). Catalysed by lipoate---protein ligase: L0M14_13585.

[Modules complete in this genome]
* Pyruvate oxidation, pyruvate => acetyl-CoA (M00307)
* Lipoic acid biosynthesis, animals and bacteria, octanoyl-ACP => dihydrolipoyl-H => dihydrolipoyl-E2 (M00883)
